UDP-alpha-D-glucuronate biosynthesis in Caldithrix abyssi DSM 13497

Class: Nucleotide-sugar biosynthesis. Proteins placed by automatic annotation (unreviewed entries).

Sub-pathway: UDP-alpha-D-glucuronate from UDP-alpha-D-glucose
Step 1 of 1: UDP-glucose 6-dehydrogenase (EC 1.1.1.22). Genes: Calab_3530 (H1XXK5)
  UDP-alpha-D-glucose + 2 NAD(+) + H2O = UDP-alpha-D-glucuronate + 2 NADH + 3 H(+) [RHEA:23596]
